L-methionine biosynthesis via salvage pathway in Rhodoblastus sphagnicola

Class: Amino-acid biosynthesis. Proteins placed by automatic annotation (unreviewed entries).

Sub-pathway: S-methyl-5-thio-alpha-D-ribose 1-phosphate from S-methyl-5'-thioadenosine (phosphorylase route)
Step 1 of 1: S-methyl-5'-thioadenosine phosphorylase (EC 2.4.2.28). Genes: mtnP (CCR94_16945, A0A2S6N2E7)
  S-methyl-5'-thioadenosine + phosphate = 5-(methylsulfanyl)-alpha-D-ribose 1-phosphate + adenine [RHEA:11852]

Sub-pathway: L-methionine from S-methyl-5-thio-alpha-D-ribose 1-phosphate
Step 1 of 6: S-methyl-5-thioribose-1-phosphate isomerase (EC 5.3.1.23). Genes: mtnA (CCR94_23460, A0A2S6MUF6)
  5-(methylsulfanyl)-alpha-D-ribose 1-phosphate = 5-(methylsulfanyl)-D-ribulose 1-phosphate [RHEA:19989]
  5-deoxy-alpha-D-ribose 1-phosphate = 5-deoxy-D-ribulose 1-phosphate [RHEA:61296]
